AGORA2 Lachnospiraceae nov ERR1022274: Methionine and cysteine metabolism
Organism: Lachnospiraceae nov ERR1022274
13 reactions and 17 genes.
Reactions are grouped by the subsystem they have in other AGORA2 strains.

- S-Adenosyl-L-homocysteine + H2O <-> Adenosine + L-homocysteine in the cytoplasm. Adenosylhomocysteinase (EC 3.3.1.1), encoded by ERR1022274.contigs.RAST.CDS.217.
- O-Acetyl-L-homoserine + Reduced thioredoxin + thiosulfate(2-) <-> Acetate + H+ + L-homocysteine + Sulfite + Oxidized thioredoxin in the cytoplasm. O-Acetyl-L-homoserine acetate-lyase (EC 2.5.1.49), encoded by ERR1022274.contigs.RAST.CDS.724 or ERR1022274.contigs.RAST.CDS.234 or ERR1022274.contigs.RAST.CDS.2059.
- O-Acetyl-L-serine + Reduced thioredoxin + thiosulfate(2-) <-> Acetate + L-cysteine + H+ + Sulfite + Oxidized thioredoxin in the cytoplasm. cysteine synthase (Thiosulfate) (EC 2.5.1.47), encoded by ERR1022274.contigs.RAST.CDS.943.
- 5-Methyltetrahydrofolate + L-homocysteine <-> H+ + L-methionine + 5,6,7,8-Tetrahydrofolate in the cytoplasm. 5-MethyltetrahydrofolateL-homocysteine S-methyltransferase (EC 2.1.1.13), encoded by ERR1022274.contigs.RAST.CDS.2409 or ERR1022274.contigs.RAST.CDS.1188.
- ATP + H2O + L-methionine -> S-Adenosyl-L-methionine + phosphate + Diphosphate in the cytoplasm. Methionine Adenosyltransferase (EC 2.5.1.6), encoded by ERR1022274.contigs.RAST.CDS.2553 or ERR1022274.contigs.RAST.CDS.1593.
- S-Adenosyl-L-homocysteine + H2O <-> Adenine + S-Ribosyl-L-homocysteine in the cytoplasm. S-adenosylhomocysteine nucleosidase reversible (EC 3.2.2.9), encoded by (ERR1022274.contigs.RAST.CDS.2289 or ERR1022274.contigs.RAST.CDS.2297) and (ERR1022274.contigs.RAST.CDS.2289 or ERR1022274.contigs.RAST.CDS.2297).
- S-Ribosyl-L-homocysteine -> 4,5-dihydroxy-2,3-pentanedione + L-homocysteine in the cytoplasm. S-ribosylhomocysteine cleavage enzyme (EC 4.4.1.21), encoded by ERR1022274.contigs.RAST.CDS.730.
- O-Acetyl-L-homoserine + Hydrogen sulfide -> Acetate + H+ + L-homocysteine in the cytoplasm. O-acetylhomoserine (thiol)-lyase (EC 2.5.1.49), encoded by ERR1022274.contigs.RAST.CDS.724 or ERR1022274.contigs.RAST.CDS.234 or ERR1022274.contigs.RAST.CDS.2059.
- L-homoserine + Succinyl-CoA -> CoA + O-Succinyl-L-homoserine in the cytoplasm. homoserine O-succinyltransferase (EC 2.3.1.46), encoded by ERR1022274.contigs.RAST.CDS.1369 or ERR1022274.contigs.RAST.CDS.1183.
- Hydrogen sulfide + O-Succinyl-L-homoserine -> H+ + L-homocysteine + Succinate in the cytoplasm. O-succinylhomoserine lyase (H2S), irreversible (EC 4.2.99.9), encoded by ERR1022274.contigs.RAST.CDS.2059 or ERR1022274.contigs.RAST.CDS.234 or ERR1022274.contigs.RAST.CDS.724.
- Acetyl-CoA + L-serine -> O-Acetyl-L-serine + CoA in the cytoplasm. Serine acetyltransferase (EC 2.3.1.30), encoded by ERR1022274.contigs.RAST.CDS.1166.
- O-Acetyl-L-serine + Hydrogen sulfide -> Acetate + L-cysteine + H+ in the cytoplasm. cysteine synthase (EC 2.5.1.47), encoded by ERR1022274.contigs.RAST.CDS.943.
- L-serine -> Ammonium + Pyruvate in the cytoplasm. L-Serine Ammonia-Lyase Ec:4.3.1.17, encoded by ERR1022274.contigs.RAST.CDS.2738 and ERR1022274.contigs.RAST.CDS.2737.